EMBL GEMs Kingella kingae Vir5453: Fatty Acid Metabolism
Organism: Kingella kingae Vir5453
4 reactions.
The model file names no subsystems; reactions are grouped by the subsystem or pathway that their identifiers have in BiGG, VMH, KEGG or MetaCyc, so a group may be only a fragment of its pathway.

reaction | equation | compartment | EC | gene rule | PMID
FAO10 | ATP + 9 CoA + 7 FAD + 8 H2O + 8 NAD+ + Octadecenoate (n-C18:1) → 9 Acetyl-CoA + AMP + 7 FADH2 + 8 H+ + 8 NADH + Diphosphate | cytosol | - | - | -
Fatty acid oxidation (n-C16:0) | ATP + 8 CoA + 7 FAD + 7 H2O + Hexadecanoate (n-C16:0) + 7 NAD+ → 8 Acetyl-CoA + AMP + 7 FADH2 + 7 H+ + 7 NADH + Diphosphate | cytosol | - | - | -
Fatty acid oxidation (octadecanoate) | ATP + 9 CoA + 8 FAD + 8 H2O + 8 NAD+ + Octadecanoate (n-C18:0) → 9 Acetyl-CoA + AMP + 8 FADH2 + 8 H+ + 8 NADH + Diphosphate | cytosol | - | - | -
PLCD | H2O + Phosphatidyl 1D myo inositol → 1,2-Diacyl-sn-glycerol (dihexadecanoyl, n-C16:0) + H+ + 1D-myo-Inositol 1-phosphate | cytosol | - | - | -